A KEGG organism pathway
Organism: Thioploca ingrica (Prokaryotes > Bacteria > other Gammaproteobacteria > Thioploca)
Genes are placed on KEGG's reference pathway by orthology. The organism may not use every step.

Reactions:
Selenate => Adenylyl selenate. ATP + Selenate <=> Diphosphate + Adenylyl selenate (R04929, EC 2.7.7.4). Catalysed by sulfate adenylyltransferase: THII_1057.
Selenohomocysteine => L-Selenomethionine. Selenohomocysteine + 5-Methyltetrahydropteroyltri-L-glutamate <=> L-Selenomethionine + Tetrahydropteroyltri-L-glutamate (R09365, EC 2.1.1.13). Catalysed by 5-methyltetrahydrofolate--homocysteine methyltransferase: THII_3343.
L-Selenomethionine => Selenomethionyl-tRNA(Met). ATP + L-Selenomethionine + tRNA(Met) <=> AMP + Diphosphate + Selenomethionyl-tRNA(Met) (R04773, EC 6.1.1.10). Catalysed by methionyl-tRNA synthetase: THII_0142.
Selenite => Hydrogen selenide. Hydrogen selenide + 3 NADP+ + 3 H2O <=> Selenite + 3 NADPH + 5 H+ (R03596, EC 1.8.1.9). Catalysed by thioredoxin reductase (NADPH): THII_1720.
Methylselenic acid => Methaneselenol. 2 NADPH + 2 H+ + Methylselenic acid <=> 2 NADP+ + 2 H2O + Methaneselenol (R09372, EC 1.8.1.9). Catalysed by thioredoxin reductase (NADPH): THII_1720.

The pathway described above: Selenocompound metabolism - Thioploca ingrica
KEGG pathway tig00450
Class: Metabolism > Metabolism of other amino acids
